Prostaglandin biosynthesis in Rynchops niger

Class: Lipid metabolism. Proteins placed by automatic annotation (unreviewed entries).

Member: prostaglandin-E synthase (EC 5.3.99.3). Genes: Ptges2 (RYNNIG_R10746, A0A7L1JXJ5)
  prostaglandin H2 = prostaglandin E2 [RHEA:12893]
  prostaglandin H2 = (12S)-hydroxy-(5Z,8E,10E)-heptadecatrienoate + malonaldehyde [RHEA:48644]
Member. Genes: Ptgs2 (RYNNIG_R04722, A0A7L1KBK6)
  (9Z,12Z)-octadecadienoate + AH2 + O2 = (13S)-hydroxy-(9Z,11E)-octadecadienoate + A + H2O [RHEA:75451]
  (9Z,12Z)-octadecadienoate + AH2 + O2 = (13R)-hydroxy-(9Z,11E)-octadecadienoate + A + H2O [RHEA:75455]
  (9Z,12Z)-octadecadienoate + AH2 + O2 = (9R)-hydroxy-(10E,12Z)-octadecadienoate + A + H2O [RHEA:75447]
  (9Z,12Z)-octadecadienoate + AH2 + O2 = (9S)-hydroxy-(10E,12Z)-octadecadienoate + A + H2O [RHEA:75459]
Member. Genes: Ptgs1 (RYNNIG_R10723, A0A7L1JHN3)
  (9Z,12Z)-octadecadienoate + AH2 + O2 = (13S)-hydroxy-(9Z,11E)-octadecadienoate + A + H2O [RHEA:75451]
  (9Z,12Z)-octadecadienoate + AH2 + O2 = (13R)-hydroxy-(9Z,11E)-octadecadienoate + A + H2O [RHEA:75455]
  (9Z,12Z)-octadecadienoate + AH2 + O2 = (9S)-hydroxy-(10E,12Z)-octadecadienoate + A + H2O [RHEA:75459]
  (9Z,12Z)-octadecadienoate + AH2 + O2 = (9R)-hydroxy-(10E,12Z)-octadecadienoate + A + H2O [RHEA:75447]
